EMBL GEMs Arcobacter lekithochrous LFT 1 7: Inorganic Ion Transport and Metabolism
Organism: Arcobacter lekithochrous LFT 1 7
27 reactions and 16 genes.
The model file names no subsystems; reactions are grouped by the subsystem or pathway that their identifiers have in BiGG, VMH, KEGG or MetaCyc, so a group may be only a fragment of its pathway.

1. Arsenate reductase, EC 1.20.4.1
   Arsenate + 2 Reduced glutathione -> Arsenite + Oxidized glutathione + H2O  (cytosol)
   Genes: WP_071625176.1

2. Calcium / sodium antiporter (1:1)
   Calcium [cytosol] + Sodium [periplasm] <-> Sodium [cytosol] + Calcium [periplasm]
   Genes: WP_071627763.1

3. Chloride transport out via proton antiport (2:1) (periplasm)
   H+ [cytosol] + 2 Chloride [periplasm] -> 2 Chloride [cytosol] + H+ [periplasm]

4. Cobalt (Co+2) transport out via proton antiport (periplasm)
   Co2+ [cytosol] + H+ [periplasm] -> H+ [cytosol] + Co2+ [periplasm]
   Genes: WP_071628157.1

5. Copper transport in via permease (no H+)
   Cu2+ [periplasm] -> Cu2+ [cytosol]

6. Iron (III) transport via ABC system (periplasm to cytoplasm), EC 3.6.3.30
   ATP [cytosol] + H2O [cytosol] + Fe3+ [periplasm] -> ADP [cytosol] + Fe3+ [cytosol] + H+ [cytosol] + Phosphate [cytosol]
   Genes: WP_071627647.1 and WP_071627648.1 and WP_071627649.1

7. Fe-enterobactin transport via ABC system (periplasm), EC 3.6.3.34
   ATP [cytosol] + H2O [cytosol] + Fe-enterobactin [periplasm] -> ADP [cytosol] + Fe-enterobactin [cytosol] + H+ [cytosol] + Phosphate [cytosol]

8. Fe-enterobactin reduction (Fe(III)-unloading)
   2 Fe-enterobactin + Reduced riboflavin -> 2 Enterochelin + 2 Fe2+ + 2 H+ + Riboflavin  (cytosol)

9. Iron (Fe+2) transport out via proton antiport (periplasm)
   Fe2+ [cytosol] + H+ [periplasm] -> H+ [cytosol] + Fe2+ [periplasm]
   Genes: WP_071628157.1

10. Iron (II) transport via ABC system (periplasm)
   ATP [cytosol] + H2O [cytosol] + Fe2+ [periplasm] -> ADP [cytosol] + Fe2+ [cytosol] + H+ [cytosol] + Phosphate [cytosol]
   Genes: WP_071627018.1

11. Enterochelin transport (secretion periplasm)
   Enterochelin [periplasm] + H+ [periplasm] -> H+ [cytosol] + Enterochelin [extracellular space]
   Genes: WP_087148719.1

12. Magnesium (Mg+2) ABC transporter (ubtake, periplasm), EC 3.6.3.2
   ATP [cytosol] + H2O [cytosol] + Magnesium [periplasm] -> ADP [cytosol] + H+ [cytosol] + Magnesium [cytosol] + Phosphate [cytosol]
   Genes: WP_071627024.1

13. Manganese (Mn+2) transport out via proton antiport (periplasm)
   Mn2+ [cytosol] + H+ [periplasm] -> H+ [cytosol] + Mn2+ [periplasm]
   Genes: WP_071628157.1

14. Sodium proton antiporter (H:NA is 2) (periplasm)
   Sodium [cytosol] + 2 H+ [periplasm] -> 2 H+ [cytosol] + Sodium [periplasm]
   Genes: WP_071627513.1

15. Sodium transport out via proton antiport (cytoplasm to periplasm)
   Sodium [cytosol] + H+ [periplasm] -> H+ [cytosol] + Sodium [periplasm]
   Genes: WP_083574633.1

16. Ammonia reversible transport (periplasm)
   Ammonium [periplasm] <-> Ammonium [cytosol]
   Genes: none (spontaneous)

17. Nickle (Ni+2) transport out via proton antiport (periplasm)
   Nickel [cytosol] + H+ [periplasm] -> H+ [cytosol] + Nickel [periplasm]
   Genes: WP_071628157.1

18. Salmochelin S4 Fe III transport via ABC system periplasm
   ATP [cytosol] + H2O [cytosol] + Salmochelin-S4-Fe-III [periplasm] -> ADP [cytosol] + H+ [cytosol] + Phosphate [cytosol] + Salmochelin-S4-Fe-III [cytosol]

19. Salmochelin S4 Fe III reduction Fe III unloading
   Reduced FMN + 2 Salmochelin-S4-Fe-III -> 2 Fe2+ + FMN + 2 H+ + 2 Salmochelin-S4  (cytosol)

20. Salmochelin S4 transport secretion periplasm
   H+ [periplasm] + Salmochelin-S4 [periplasm] -> H+ [cytosol] + Salmochelin-S4 [extracellular space]

21. Sulfate transport via ABC system (periplasm), EC 3.6.3.25
   ATP [cytosol] + H2O [cytosol] + Sulfate [periplasm] -> ADP [cytosol] + H+ [cytosol] + Phosphate [cytosol] + Sulfate [cytosol]

22. Cadmium (Cd+2) transport out via proton antiport (periplasm)
   Cadmium [cytosol] + H+ [periplasm] -> H+ [cytosol] + Cadmium [periplasm]
   Genes: WP_071628157.1

23. Cadmium (+2) transport in via permease (no H+)
   Cadmium [periplasm] -> Cadmium [cytosol]

24. Potassium transport in via proton symport (periplasm)
   H+ [periplasm] + Potassium [periplasm] -> H+ [cytosol] + Potassium [cytosol]
   Genes: WP_071628113.1

25. Potassium transport out via proton antiport (periplasm)
   Potassium [cytosol] + H+ [periplasm] -> H+ [cytosol] + Potassium [periplasm]
   Genes: WP_071626025.1 or WP_083574633.1

26. Zinc (Zn+2) transport out via proton antiport (periplasm)
   Zinc [cytosol] + H+ [periplasm] -> H+ [cytosol] + Zinc [periplasm]
   Genes: WP_071628157.1

27. Zinc (Zn+2) transport via ABC system (periplasm), EC 3.6.3.5
   ATP [cytosol] + H2O [cytosol] + Zinc [periplasm] -> ADP [cytosol] + H+ [cytosol] + Phosphate [cytosol] + Zinc [cytosol]
   Genes: WP_071627391.1 and WP_071627447.1 and WP_071627448.1

Genes: WP_071625176.1, WP_071627763.1, WP_071628157.1, WP_071627018.1, WP_071627647.1, WP_071627648.1, WP_071627649.1, WP_087148719.1, WP_071628113.1, WP_071626025.1, WP_083574633.1, WP_071627024.1, WP_071627513.1, WP_071627391.1, WP_071627447.1, WP_071627448.1